One subsystem of Hypericibacter-adhaerens (paromita98/RECONSTRUCTION-OF-GENOME-SCALE-METABOLIC-MODEL), a genome-scale metabolic model of Hypericibacter adhaerens: 7 reactions and 3 genes.

reaction | equation | compartment | EC | gene rule | PMID
ATP:sulfate adenylyltransferase | ATP + Sulfate ⇌ PPi + APS | cytosol | 2.7.7.4 | NZ_CP042582_1_3098062_3096227 and NZ_CP042582_1_3098901_3098113 | -
ATP:adenylylsulfate 3'-phosphotransferase | ATP + APS → H+ + ADP + 3-phosphoadenylylsulfate | cytosol | 2.7.1.25 | NZ_CP042582_1_3098062_3096218 | -
adenosine 3',5'-bisphosphate,sulfite:oxidized-thioredoxin oxidoreductase (3'-phosphoadenosine-5'-phosphosulfate -forming) | 3-phosphoadenylylsulfate + trdrd → H+ + Adenosine 3-5-bisphosphate + Sulfite + trdox | cytosol | 1.8.4.8 | - | -
sulphite reductase | 6 H+ + Sulfite + 6 Reducedferredoxin → 3 H2O + H2S + 6 Oxidizedferredoxin | cytosol | 1.8.7.1 | - | -
phosphoadenylyl-sulfate reductase (glutaredoxin) | 3-phosphoadenylylsulfate + glutaredoxin (reduced) → H+ + Adenosine 3-5-bisphosphate + Sulfite + glutaredoxin (oxidized) | cytosol | 1.8.4.8 | - | -
ATP:selenate adenylyltransferase | ATP + Selenate → PPi + H+ + Adenylylselenate | cytosol | 2.7.7.4 | NZ_CP042582_1_3098062_3096227 and NZ_CP042582_1_3098901_3098113 | -
ATP:adenylylsulfate 3'-phosphotransferase | ATP + Adenylylselenate → H+ + ADP + 3'-Phosphoadenylylselenate | cytosol | 2.7.1.25 | NZ_CP042582_1_3098062_3096218 | -

Genes: NZ_CP042582_1_3098062_3096218, NZ_CP042582_1_3098062_3096227, NZ_CP042582_1_3098901_3098113

Subsystem: PWY1ZNC-1